MapMan bin: Cell cycle organisation > mitosis and meiosis > meiotic recombination > meiotic crossover > FANCM-MHF DNA remodeling complex > component MHF1
Species: Physcomitrium patens
Database: MapMan bin assignment (PLAZA 5.0)
Identifier: 13.3.5.5.4.2
Parent bin: Cell cycle organisation > mitosis and meiosis > meiotic recombination > meiotic crossover > FANCM-MHF DNA remodeling complex

Genes assigned to this bin (1):
- Pp3c2_1780
